# Protein homeostasis > ubiquitin-proteasome system > ubiquitin-fold protein conjugation > ubiquitin conjugation (ubiquitylation) > ubiquitin-ligase E3 activities > RING-domain E3 ligase activities > RING-H2-class ligase activities > ubiquitin protein ligase (RIE1)

Organism: Utricularia gibba
Source: MapMan bin assignment (PLAZA 5.0)

Genes assigned to this bin (8):
- unitig_21.g20671
- unitig_22.g5600
- unitig_26.g9788
- unitig_578.g16601
- unitig_744.g24163
- unitig_748.g8207
- unitig_749.g13822
- unitig_8.g3807

Identifier: 19.2.2.1.4.3.3.7
Parent bin: Protein homeostasis > ubiquitin-proteasome system > ubiquitin-fold protein conjugation > ubiquitin conjugation (ubiquitylation) > ubiquitin-ligase E3 activities > RING-domain E3 ligase activities > RING-H2-class ligase activities
